Carbohydrate-active enzymes of one genome, by CAZy family (locus or protein name [GenBank protein]).
Glycoside Hydrolases (GH) in 20 proteins; GlycosylTransferases (GT) in 37 proteins; Carbohydrate Esterases (CE) in 12 proteins; Carbohydrate-Binding Modules (CBM) in 3 proteins

GH3 (1): MRGA327_01185 [AFE15183.1]
GH5 (1): MRGA327_19050 [AFE17898.1]
GH6 (1): MRGA327_00385 [AFE15058.1]
GH12 (1): MRGA327_06810 (fragment) [AFE16036.1]
GH13 (4): MRGA327_09800 [AFE16480.1]; MRGA327_08325 [AFE16260.1]; MRGA327_15240 [AFE17313.1]; MRGA327_00825 [AFE15121.1]
GH15 (1): MRGA327_14830 [AFE17248.1]
GH16 (1): MRGA327_02020 [AFE15306.1]
GH57 (1): MRGA327_18625 [AFE17837.1]
GH77 (1): MRGA327_11055 [AFE16672.1]
GH92 (1): MRGA327_03680 [AFE15552.1]
GH183 (2): MRGA327_10875 [AFE16644.1]; MRGA327_22835 [AFE18489.1]
GHnc (4): MRGA327_07725 [AFE16170.1]; MRGA327_06410 [AFE15966.1]; MRGA327_24010 [AFE18661.1]; MRGA327_15570 [AFE17361.1]
GT1 (3): MRGA327_18210 [AFE17767.1]; MRGA327_09575 [AFE16447.1]; MRGA327_18190 [AFE17765.1]
GT2 (13): MRGA327_09525 [AFE16439.1]; MRGA327_23300 [AFE18561.1]; MRGA327_04365 [AFE15657.1]; MRGA327_23445 [AFE18586.1]; MRGA327_20110 [AFE18062.1]; MRGA327_23320 [AFE18565.1]; MRGA327_09425 [AFE16421.1]; MRGA327_22360 [AFE18418.1]; MRGA327_03400 [AFE15515.1]; MRGA327_09505 (fragment) [AFE16435.1]; MRGA327_09515 [AFE16437.1]; MRGA327_09535 (fragment) [AFE16441.1]; MRGA327_12625 [AFE16923.1]
GT4 (6): MRGA327_16080 [AFE17437.1]; MRGA327_18630 [AFE17838.1]; MRGA327_07620 [AFE16153.1]; MRGA327_03070 (fragment) [AFE15463.1]; MRGA327_03505 [AFE15530.1]; MRGA327_13510 (fragment) [AFE17052.1]
GT20 (1): MRGA327_21500 [AFE18277.1]
GT35 (1): MRGA327_08330 [AFE16261.1]
GT39 (1): MRGA327_06300 [AFE15946.1]
GT51 (2): MRGA327_22680 [AFE18466.1]; MRGA327_00305 [AFE15050.1]
GT53 (2): MRGA327_23355 [AFE18572.1]; MRGA327_23370 (fragment) [AFE18575.1]
GT53+GT53 (1): MRGA327_23365 (fragment) [AFE18574.1]
GT81 (1): MRGA327_07600 [AFE16149.1]
GT83 (1): MRGA327_10140 [AFE16536.1]
GT85 (1): MRGA327_23350 [AFE18571.1]
GT89 (1): MRGA327_23430 (fragment) [AFE18583.1]
GT119 (2): MRGA327_13295 [AFE17021.1]; MRGA327_00115 [AFE15016.1]
GTnc (1): MRGA327_09570 [AFE16446.1]
CE1 (1): MRGA327_00840 [AFE15124.1]
CE4 (1): MRGA327_06860 [AFE16046.1]
CE5 (7): MRGA327_10905 (fragment) [AFE16650.1]; MRGA327_14165 [AFE17154.1]; MRGA327_21295 [AFE18241.1]; MRGA327_21300 [AFE18242.1]; MRGA327_12215 (fragment) [AFE16858.1]; MRGA327_22945 (fragment) [AFE18507.1]; MRGA327_22940 (short fragment) [AFE18506.1]
CE9 (1): MRGA327_20545 (fragment) [AFE18126.1]
CE14 (2): MRGA327_07375 [AFE16114.1]; MRGA327_06750 (fragment) [AFE16026.1]
CBM2 (1): MRGA327_12235 [AFE16862.1]
CBM13 (1): MRGA327_08870 [AFE16349.1]
CBM48+GH13 (1): MRGA327_09795 [AFE16479.1]

This is Mycobacterium tuberculosis RGTB327.